Organism: Trochodendron aralioides
Source: MapMan bin assignment (PLAZA 5.0)

Genes assigned to this bin (2):
- TAR627G0371
- TAR626G1890

MapMan bin: Lipid metabolism > sphingolipid biosynthesis > delta-4 sphingolipid desaturase (DSD)
Identifier: 5.4.5
Parent bin: Lipid metabolism > sphingolipid biosynthesis
